Organism: Pseudomonas kribbensis. Proteins placed by automatic annotation (unreviewed entries).

Sub-pathway: AMP from ADP
Step 1 of 1: adenylate kinase (EC 2.7.4.3). Genes: adk (DLD99_05745, A0A345RL27)
  AMP + ATP = 2 ADP [RHEA:12973]

Sub-pathway: AMP from adenine
Step 1 of 1: adenine phosphoribosyltransferase (EC 2.4.2.7). Genes: apt (DLD99_09905, A0A345RNA8)
  AMP + diphosphate = 5-phospho-alpha-D-ribose 1-diphosphate + adenine [RHEA:16609]

Pathway: AMP biosynthesis via salvage pathway (purine metabolism) in Pseudomonas kribbensis.
